One subsystem of AGORA2 Clostridium clariflavum DSM 19732, a genome-scale metabolic model of Clostridium clariflavum DSM 19732, version 2.01: 3 reactions and 11 genes.

1. Acetyl Coenzyme A Carboxylase, EC 6.4.1.2
   Acetyl-CoA + ATP + Bicarbonate -> ADP + H+ + Malonyl-CoA + phosphate  (cytosol)
   Genes: g.27460.CDS.1556
   Rhea 11311; KEGG R00742; MetaNetX MNXR95219

2. Malonyl Coenzyme A-Acp Transacylase, EC 2.3.1.85
   acyl carrier protein + Malonyl-CoA <-> CoA + Malonyl-[acyl-carrier protein]  (cytosol)
   Genes: g.27460.CDS.2931 or g.27460.CDS.2012 or g.27460.CDS.2222 or g.27460.CDS.2027 or g.27460.CDS.2239 or g.27460.CDS.2838
   MetaNetX MNXR35619

3. Acetyl Coenzyme A Acp Transacylase, EC 2.3.1.38
   acyl carrier protein + Acetyl-CoA <-> Acetyl-ACP + CoA  (cytosol)
   Genes: (g.27460.CDS.1215 or g.27460.CDS.2930 or g.27460.CDS.1800) and g.27460.CDS.2435
   MetaNetX MNXR35617

Subsystem: Fatty acid oxidation